Pyrimidine salvage in Halalkalicoccus jeotgali B3

Genome GCF_000196895.1 (Euryarchaeota); 9 of 11 orthologous groups present.

- Cdd, Cytidine deaminase (COG0295; EC 3.5.4.5): HACJB3_RS10710 (WP_008416853.1, 130 aa)
  (1) cytidine + H2O + H(+) = uridine + NH4(+). (2) 2'-deoxycytidine + H2O + H(+) = 2'-deoxyuridine + NH4(+)
- SsnA, Cytosine deaminase (COG0402; EC 3.5.4.1): HACJB3_RS02050 (WP_008418457.1, 428 aa), HACJB3_RS06725 (WP_008415071.1, 342 aa), HACJB3_RS08560 (WP_008417395.1, 430 aa), HACJB3_RS15425 (WP_049934684.1, 472 aa)
  cytosine + H2O + H(+) = uracil + NH4(+)
- Upp, Uracil phosphoribosyltransferase (COG0035; EC 2.4.2.9): HACJB3_RS00350 (WP_008419108.1, 224 aa)
  UMP + diphosphate = 5-phospho-alpha-D-ribose 1-diphosphate + uracil
- Udk, Uridine kinase (COG0572; EC 2.7.1.48): HACJB3_RS08535 (WP_008417400.1, 244 aa)
  (1) uridine + ATP = UMP + ADP + H(+). (2) cytidine + ATP = CMP + ADP + H(+)
- NrdB, Ribonucleotide reductase beta subunit (COG0208; EC 1.17.4.1): HACJB3_RS00830 (WP_008418944.1, 330 aa), HACJB3_RS07335 (WP_008415238.1, 297 aa)
  a 2'-deoxyribonucleoside 5'-diphosphate + [thioredoxin]-disulfide + H2O = a ribonucleoside 5'-diphosphate + [thioredoxin]-dithiol
- NrdA, Ribonucleotide reductase alpha subunit (COG0209; EC 1.17.4.1): HACJB3_RS00825 (WP_008418946.1, 797 aa), HACJB3_RS03675 (WP_008417870.1, 1031 aa)
  a 2'-deoxyribonucleoside 5'-diphosphate + [thioredoxin]-disulfide + H2O = a ribonucleoside 5'-diphosphate + [thioredoxin]-dithiol
- Tdk, Thymidine kinase (COG1435; EC 2.7.1.21): HACJB3_RS08770 (WP_008417339.1, 195 aa)
  thymidine + ATP = dTMP + ADP + H(+)
- Udp, Uridine phosphorylase (COG2820; EC 2.4.2.3): HACJB3_RS06255 (WP_008414920.1, 242 aa), HACJB3_RS10715 (WP_008416852.1, 274 aa)
  uridine + phosphate = alpha-D-ribose 1-phosphate + uracil
- URH1, Pyrimidine-specific ribonucleoside hydrolase (COG1957; EC 3.2.2.8): HACJB3_RS00885 (WP_008418912.1, 299 aa), HACJB3_RS12800 (WP_008415981.1, 325 aa)
  a pyrimidine ribonucleoside + H2O = a pyrimidine nucleobase + D-ribose
Not found in this genome: PyrR (COG2065), DeoA (COG0213)
